Reactions with no subsystem in Anaerococcus nagyae
Subsystem of 1755241.3 (emmamglass/ProbioticsAndWomensHealth), a genome-scale metabolic model of Anaerococcus nagyae. It holds 98 reactions and 73 genes.
Identifiers like cio:CEQ15_00120 are KEGG genes, often of other species, which seem to stand in for this genome's matching genes.

- 2-Dehydro-D-galactonate + NADP <=> NADPH + H+ + 2,5-diketo-D-gluconate in the cytosol. 2-dehydro-L-idonate:NADP+ 5-oxidoreductase (EC 1.1.1.274), encoded by cio:CEQ15_00120.
- Adenylylselenate + ATP <=> 3'-Phosphoadenylylselenate + ADP + H+ in the cytosol. ATP:adenylylsulfate 3'-phosphotransferase (EC 2.7.1.25), encoded by mgy:MGMSRv2__0471 or brk:CWS35_01960 or gob:Gobs_4662 or rpd:RPD_1153 or rop:ROP_09870 or rpe:RPE_1761 or cad:Curi_c25190.
- Citrate <=> Acetate + Oxaloacetate in the cytosol. Citrate Oxaloacetate-Lyase (Forming Acetate From The Pro-S Carboxymethyl Group Of Citrate) (EC 4.1.3.6), encoded by erh:ERH_0753 or asan:AWM72_00850 or auh:AWM75_07050.
- Citrate (pro-3S)-lyase (thiol form) + ATP + Acetate <=> Citrate (pro-3S)-lyase (acetyl form) + PPi + AMP + H+ in the cytosol. Acetate:citrate-(pro-3S)-lyase(thiol-form) ligase (AMP-forming) (EC 6.2.1.22), encoded by eio:H9L01_06280.
- H2S2O3 + O-Acetyl-L-serine + trdrd <=> Sulfite + Acetate + H+ + L-Cysteine + trdox in the cytosol. O3-Acetyl-L-serine acetate-lyase (adding hydrogen sulfide) (EC 2.5.1.47, 2.5.1.49), encoded by apr:Apre_0955.
- 3 H2O + NADP + H2S <=> NADPH + 5 H+ + Sulfite in the cytosol. Hydrogen Sulfide Nadp Oxidoreductase, no gene assigned.
- L-Cysteine + O-Succinyl-L-homoserine => Cystathionine + Succinate + H+ in the cytosol. O-Succinylhomoserine (Thiol)-Lyase (EC 2.5.1.48), encoded by lmk:LMES_1573.
- 3 Fumarate + ProtoporphyrinogenIX <=> 3 Succinate + Protoporphyrin in the cytosol. protoporphyrinogen oxidase (anaerobic) (EC 1.3.3.4), no gene assigned.
- 3 O2 + 6 H+ + ProtoporphyrinogenIX <=> 6 H2O + Protoporphyrin in the cytosol. Protoporphyrinogen oxidase (EC 1.3.3.4), no gene assigned.
- ProtoporphyrinogenIX <=> 6 H+ + Protoporphyrin in the cytosol. protoporphyrinogen oxidase anaerobic, no gene assigned.
- 0.05 L-Histidine + 0.5 L-Isoleucine + 0.5 L-Lysine + 0.5 L-Alanine + 0.25 L-Arginine + 0.5 L-Asparagine + 0.5 L-Aspartate + 0.05 L-Cysteine + 0.25 L-Glutamine + 0.5 L-Glutamate + 0.5 Glycine + 0.5 L-Leucine + 0.25 L-Methionine + 0.5 L-Phenylalanine + 0.25 L-Proline + 0.5 L-Serine + 0.5 L-Threonine + 0.05 L-Tryptophan + 0.25 L-Tyrosine + 0.5 L-Valine + H2O + 20 ATP => Protein biosynthesis + 20 ADP + 20 Phosphate in the cytosol. Protein biosynthesis, no gene assigned.
- 0.4 Protein biosynthesis + 0.15 RNA transcription + 0.05 DNA replication + 0.05 Lipid + 0.2 Cell Wall polymer + 0.2 Cofactor Pool + 20 H2O + 20 ATP => Biomass + 20 ADP + 20 Phosphate in the cytosol. Biomass Reaction, no gene assigned.
- 2 GTP <=> cdiGMP + 2 PPi + 2 H+ in the cytosol. Pled (EC 2.7.7.65), encoded by sur:STAUR_2299 or gba:J421_2715 or cpaf:C6V80_04745 or tjr:TherJR_1765 or mbu:Mbur_1899 or kst:KSMBR1_1896 or mthr:MSTHT_0740 or cad:Curi_c28900 or nap:C3L23_00405.
- Adenosine 3-5-bisphosphate + H2O => Phosphate + AMP in the cytosol. 3'(2'),5'-BISPHOSPHATE-NUCLEOTIDASE-RXN (EC 3.1.3.7), encoded by dat:HRM2_10850 or sper:EW093_16210 or epo:Epro_0792 or apr:Apre_0611.
- 1,3-Bisphospho-D-glycerate + H2O => 3-Phosphoglycerate + Phosphate + H+ in the cytosol. Acylphosphatase (EC 3.6.1.7), encoded by apr:Apre_0986.
- Dihydrolipoamide + NAD <=> Lipoamide + NADH + H+ in the cytosol. Dihydrolipoamide Dehydrogenase (EC 1.8.1.4), encoded by oih:OB1415.
- ATP + N-Acetyl-beta-D-glucosamine <=> 2-acetamido-2-deoxy-1-O-phosphonato-alpha-D-glucopyranose + ADP + H+ in the cytosol. ATP:N-acetyl-D-glucosamine 1-phosphotransferase (EC 2.7.1.162), encoded by bdq:CIK05_15195 or mro:MROS_1678 or mhey:H2LOC_009695.
- 2-Propyn-1-al + H2O + NAD <=> Propynoate + NADH + 2 H+ in the cytosol. 2-Propyn-1-al:NAD+ oxidoreductase (EC 1.2.1.3), encoded by apr:Apre_0503 or apr:Apre_1244 or apr:Apre_1153.
- 3alpha,7alpha-Dihydroxy-5beta-cholestan-26-al + H2O + NAD <=> 3alpha,7alpha-Dihydroxy-5beta-cholestanate + NADH + 2 H+ in the cytosol. 3alpha,7alpha-Dihydroxy-5beta-cholestan-26-al:NAD+ oxidoreductase (EC 1.2.1.3), encoded by apr:Apre_0503 or apr:Apre_1244 or apr:Apre_1153.
- Methanol + H2O2 => Formaldehyde + 2 H2O in the cytosol. Methanol Hydrogen Peroxide Oxidoreductase (EC 1.11.1.21, 1.11.1.6, 1.11.1.7), encoded by oih:OB3262.
- N-Acetylmuramoyl-Ala + H2O <=> N-Acetyl-D-muramoate + L-Alanine in the cytosol. N-Acetylmuramoyl-Ala amidohydrolase (EC 3.5.1.28), encoded by bcy:Bcer98_3449 or roc:HF520_02550 or cth:Cthe_0605 or tje:TJEJU_1010 or pcat:Pcatena_04790 or soi:I872_06310 or aoe:Clos_2439 or coo:CCU_01830 or cpro:CPRO_03360 or stc:str2006.
- tRNA with a 3' cytidine + CTP <=> tRNA with a 3' CC + PPi + H+ in the cytosol. CTP:tRNA cytidylyltransferase (EC 2.7.7.72), encoded by apr:Apre_0372 or gsb:GSUB_07015.
- tRNA with a 3' CC + ATP <=> tRNA with a 3' CCA end + PPi + H+ in the cytosol. ATP:tRNA adenylyltransferase (EC 2.7.7.72), encoded by apr:Apre_0372 or gsb:GSUB_07015.
- Base Q + tRNA guanine <=> tRNA queuine + Guanine in the cytosol. tRNA-guanine:queuine tRNA-ribosyltransferase (EC 2.4.2.29), encoded by psf:PSE_3210 or apr:Apre_0907.
- Selenomethionine + H2O + ATP <=> Se-Adenosylselenomethionine + Phosphate + PPi + H+ in the cytosol. Atp:L-Selenomethione S-Adenosyltransferase (EC 2.5.1.6), encoded by apr:Apre_0177.
- Vitamin K + NADH + H+ <=> Reduced Vitamin K + NAD in the cytosol. NADH:(quinone-acceptor) oxidoreductase (EC 1.6.5.2), encoded by mtp:Mthe_1261 or ocn:CUC15_01570.
- NAD + 4-(Phosphonooxy)-threonine => NADH + CO2 + 3-Amino-2-oxopropyl phosphate in the cytosol. 4-(phosphonooxy)threonine:NAD oxidoreductase (EC 1.1.1.262), encoded by rhj:HZY79_12550.
- cellobiose 6-phoshate + H2O <=> beta-D-Glucose + beta-D-Glucose 6-phosphate in the cytosol. 6-Phospho-Beta-D-Glucosyl-(1->4)-D-Glucose 6-Phosphoglucohydrolase (EC 3.2.1.86), encoded by apr:Apre_1584 or lte:JMUB4039_0156 or sof:NCTC11214_02786.
- dTDPglucose <=> dTDP-galactose in the cytosol. dTDPglucose 4-epimerase (EC 5.1.3.2), encoded by nsa:Nitsa_1404 or apr:Apre_1672.
- H2O + NAD + UDP-glucose => UDPglucuronate + NADH + 4 H+ in the cytosol. Udp Glucose Nad 6 Oxidoreductase, encoded by grc:GI584_20125 or apr:Apre_1256.
- Purine + Ribose 1-phosphate => Nebularine + Phosphate in the cytosol. Purine-Nucleoside:Phosphate Ribosyltransferase (EC 2.4.2.1), encoded by apr:Apre_0971 or apv:Apar_0977.
- Monocarboxylic acid amide + H2O <=> Carboxylic acid + NH3 in the cytosol. Monocarboxylic acid amide amidohydrolase (EC 3.5.1.4), encoded by lagg:B0E33_10030.
- 2 H+ + 2 Reducedferredoxin <=> 2 Oxidizedferredoxin + H2 in the cytosol. (FeFe)-hydrogenase (EC 1.12.7.2, 1.12.99.-), encoded by nth:Nther_0884.
- Isopentenyldiphosphate + DMAPP + H2 <=> neryl diphosphate + PPi + 4 H+ in the cytosol. RXN-11289, no gene assigned.
- neryl diphosphate + 3 H+ <=> neryl cation + PPi in the cytosol. RXN-11280, no gene assigned.
- neryl cation <=> alpha-terpinyl cation + H2 in the cytosol. RXN-11281, no gene assigned.
- O2 + Phenylacetyl-CoA + H2 <=> 1,2-Dihydroxy-1,2-dihydrophenylacetyl-CoA in the cytosol. Phenylacetyl-CoA oxygenase/reductase, no gene assigned.
- 1,2-Dihydroxy-1,2-dihydrophenylacetyl-CoA + 2 H2O + CoA <=> Acetyl-CoA + H+ + (3S)-3-Hydroxyadipyl-CoA + H2 in the cytosol. 1,2-Dihydroxy-1,2-dihydrophenylacetyl-CoA Hydratase/Isomerase/Ketothiolase complex, no gene assigned.
- 16 NADPH + Acetyl-CoA + 23 H+ + 8 Malonyl-CoA => ocdca + 7 H2O + 16 NADP + 9 CoA + 8 CO2 in the cytosol. B-Ketoacyl Synthetase (Octadecanoate), no gene assigned.
- 1,2-dioctadecanoyl-sn-glycerol 3-phosphate + H2O <=> 1-octadecanoyl-sn-glycerol 3-phosphate + 2 H+ + ocdca in the cytosol. Phospholipase A2 (phosphatidate, n-C18:0) (periplasm) (EC 3.1.1.4), no gene assigned.
- H2O + 1-octadecanoyl-sn-glycerol 3-phosphate <=> H+ + Glycerol-3-phosphate + ocdca in the cytosol. Lysophospholipase L1 (2-acylglycerophosphotidate, n-C18:0) (periplasm) (EC 3.1.1.5), no gene assigned.
- CDP-1,2-ditetradecanoylglycerol + Glycerol-3-phosphate <=> Phosphatidylglycerophosphate ditetradecanoyl + CMP in the cytosol. Phosphatidylglycerol synthase (n-C14:0) (EC 2.7.8.5), no gene assigned.
- 0.005 Diglucosyl-1,2 dipalmitoylglycerol + 0.005 Phosphatidylglycerophosphate ditetradecanoyl + 0.005 Phosphatidylglycerophosphate dihexadecanoyl + 0.005 Phosphatidylglycerol dioctadecanoyl + 0.005 Diglucosyl-1,2 dimyristoylglycerol + 0.005 Monoglucosyl-1,2 dipalmitoylglycerol + 0.005 Monoglucosyl-1,2 dimyristoylglycerol => Lipid in the cytosol. Lipid composition, no gene assigned.
- 2-tetradecanoyl-sn-glycerol 3-phosphate + H2O <=> Myristic acid + 2 H+ + Glycerol-3-phosphate in the cytosol. Lysophospholipase L2 (2-acylglycerophosphotidate, n-C14:0) (EC 3.1.1.5), no gene assigned.
- 2-hexadecanoyl-sn-glycerol 3-phosphate + H2O <=> Palmitate + 2 H+ + Glycerol-3-phosphate in the cytosol. Lysophospholipase L2 (2-acylglycerophosphotidate, n-C16:0) (EC 3.1.1.5), no gene assigned.
- Glycerol-3-phosphate + CDP-1,2-dihexadecanoylglycerol <=> Phosphatidylglycerophosphate dihexadecanoyl + CMP in the cytosol. Phosphatidylglycerol synthase (n-C16:0) (EC 2.7.8.5), no gene assigned.
- H2O + 1,2-dihexadecanoyl-sn-glycerol 3-phosphate <=> H+ + Palmitate + 2-hexadecanoyl-sn-glycerol 3-phosphate in the cytosol. Phospholipase A1 (phosphatidate, n-C16:0) (periplasm) (EC 3.1.1.32), no gene assigned.
- NADH + O2 + H+ + Palmitate <=> hexadecenoate + 2 H2O + NAD in the cytosol. (16:1) Desaturase (EC 1.14.99.-), no gene assigned.
- 13 NADPH + Acetyl-CoA + 19 H+ + 7 Malonyl-CoA <=> 6 H2O + 13 NADP + 8 CoA + 7 CO2 + hexadecenoate in the cytosol. b-ketoacyl synthetase (n-C16:1), no gene assigned.
- 2 NADPH + 3 H+ + Malonyl-CoA + Palmitate => H2O + 2 NADP + CoA + CO2 + ocdca in the cytosol. fatty acid synthase (n-C18:0), no gene assigned.
- H2O + 1,2-ditetradecanoyl-sn-glycerol 3-phosphate <=> H+ + Myristic acid + 2-tetradecanoyl-sn-glycerol 3-phosphate in the cytosol. Phospholipase A1 (phosphatidate, n-C14:0) (periplasm) (EC 3.1.1.32), no gene assigned.
- 0.005 Mn2+ + 0.005 Na+ + 0.005 Ca2+ + 0.005 K+ + 0.005 BIOT + 0.005 PAN + 0.005 Pyridoxol + 0.005 Folate + 0.005 Nicotinamide + 0.005 ABEE + 0.005 Riboflavin + 0.005 Thiamin + 0.005 Co2+ + 0.005 Mg + 0.005 Fe2+ + 0.005 Cl- + 0.005 Acetyl-CoA + 0.0005 CoA + 0.0005 FAD + 0.005 NAD + 0.005 NADH + 0.005 NADP + 0.005 NADPH + 0.005 ATP + 0.005 ADP + 0.5 Phosphate + 0.005 PPi + 0.005 GTP + 0.005 GDP => Cofactor Pool in the cytosol. Cofactor Pool, no gene assigned.
- 12 NADPH + Acetyl-CoA + 17 H+ + 6 Malonyl-CoA => 5 H2O + 12 NADP + 7 CoA + 6 CO2 + Myristic acid in the cytosol. b-ketoacyl synthetase (n-C14:0), no gene assigned.
- 6 NADPH + Acetyl-CoA + 8 H+ + 3 Malonyl-CoA => 2 H2O + 6 NADP + 4 CoA + 3 CO2 + octanoate in the cytosol. fatty acid synthase (n-C8:0), lumped reaction, no gene assigned.
- 2 NADPH + 3 H+ + Malonyl-CoA + octanoate => H2O + 2 NADP + CoA + CO2 + Decanoate in the cytosol. fatty acid synthase (n-C10:0), no gene assigned.
- H2O + NAD + 2 H+ + Geranial <=> NADH + Decanoate in the cytosol. Aldehyde Dehydrogenase [Nad(P)+] (EC 1.2.1.5), no gene assigned.
- 14 NADPH + Acetyl-CoA + 20 H+ + 7 Malonyl-CoA => 6 H2O + 14 NADP + 8 CoA + 7 CO2 + Palmitate in the cytosol. B-Ketoacyl Synthetase (Palmitate, N-C16:0), no gene assigned.
- octadecenoate + 8 H2O + ATP + 8 NAD + 9 CoA + 7 FAD <=> 8 NADH + PPi + AMP + 9 Acetyl-CoA + 9 H+ + 7 FADH2 in the cytosol. Fatty acid oxidation (octadecenoate), no gene assigned.
- H2O + 7 ATP + 14 NADPH + 8 Acetyl-CoA + 6 H+ => 14 NADP + 7 ADP + 7 Phosphate + 8 CoA + Palmitate in the cytosol. FA_Synth, no gene assigned.
- 15 NADPH + Acetyl-CoA + 22 H+ + 8 Malonyl-CoA <=> 7 H2O + 15 NADP + 9 CoA + 8 CO2 + octadecenoate in the cytosol. b-ketoacyl synthetase (n-C18:1), no gene assigned.
- 6 NADH + PPi + AMP + 7 Acetyl-CoA + 7 H+ + 6 FADH2 => 6 H2O + ATP + 6 NAD + 7 CoA + 6 FAD + Myristic acid in the cytosol. Fatty acid oxidation (tetradecanoate), no gene assigned.
- 40 H2O + 40 ATP + N2 + 12 Reduced-ferredoxins <=> 40 ADP + 40 Phosphate + 2 NH3 + 26 H+ + 3 H2 + 12 Oxidized-ferredoxins in the cytosol. rxn41598_c (EC 1.18.6.2), no gene assigned.
- 32 H2O + 32 ATP + N2 + 8 ferredoxin (reduced) 2[4Fe-4S] <=> 32 ADP + 32 Phosphate + 2 NH3 + 22 H+ + H2 + 8 ferredoxin (oxidized) 2[4Fe-4S] in the cytosol. nitrogenase, no gene assigned.
- 2 ferredoxin (oxidized) 2[4Fe-4S] + CoA + Phenylpyruvate <=> 2 ferredoxin (reduced) 2[4Fe-4S] + CO2 + H+ + Phenylacetyl-CoA in the cytosol. indolepyruvate ferredoxin oxidoreductase (phenylpyvurate), no gene assigned.
- alpha-terpinyl cation <=> (-)-beta-Phellandrene + H+ in the cytosol. RXN-11287, no gene assigned.
- (2Z,6Z,10Z,14Z,18Z,22Z,26Z,30Z,34E,38E)-3,7,11,15,19,23,27,31,35,39,43-undecamethyltetratetraconta-2,6,10,14,18,22,26,30,34,38,42-undecaen-1-yl phosphate + UDP-glucose <=> alpha-D-Glucopyranosyl-diphospho-ditrans,octacis-undecaprenol + UMP in the cytosol. UDP-glucose:ditrans,octacis-undecaprenyl-phosphate glucose phosphotransferase (EC 2.7.8.31), encoded by boa:Bovatus_00228 or hmu:Hmuk_1450.
- L-Serine + Selenohomocysteine <=> H2O + Selenocystathionine in the cytosol. L-Serine hydro-lyase (adding homocysteine) (EC 4.2.1.22), encoded by gau:GAU_3907.
- Cyanoglycoside + H2O <=> Cyanohydrin + D-Glucose in the cytosol. Cyanoglycoside glucohydrolase (EC 3.2.1.21), encoded by noa:BKM31_32915.
- ATP + D-Fructose <=> ADP + H+ + D-fructose-6-phosphate in the cytosol. Fructokinase (EC 2.7.1.1, 2.7.1.4), encoded by apr:Apre_0154.
- 1,2-Diacyl-3-O-(alpha-D-glucopyranosyl)-sn-glycerol + UDP-glucose <=> Glcalpha1->2Glcalpha1->3acyl2Gro + UDP in the cytosol. Udp-Glucose:1,2-Diacyl-3-O-(Alpha-D-Glucopyranosyl)-Sn-Glycerol (1->2) Glucosyltransferase (EC 2.4.1.208), encoded by apr:Apre_0160.
- tRNA uridine + C15812 + ATP <=> tRNA containing s2U + C15811 + PPi + AMP in the cytosol. [enzyme]-S-sulfanylcysteine:tRNA-uridine sulfurtransferase(ATP-hydrolysing) (EC 2.8.1.4), encoded by apr:Apre_0566.
- Starch <=> Dextrin in the cytosol. Alpha-Amylase, Amy3, Putative / 1,4-Alpha-D-Glucan Glucanohydrolase, Putative (EC 3.2.1.1), encoded by apr:Apre_1537.
- Undecaprenyl-diphospho-N-acetylmuramoyl-(N-acetylglucosamine)-L-alanyl-gamma-D-glutamyl-L-lysyl-D-alanyl-D-alanine + Undecaprenyl-diphospho-N-acetylmuramoyl--N-acetylglucosamine-L-ala-D-glu-meso-2-6-diaminopimeloyl-D-ala-D-ala + 4 ATP + H2O => generic peptidoglycan (mass) + Bactoprenyl diphosphate + 0.5 D-Alanine + 4 ADP + 4 Phosphate in the cytosol. Peptidoglycan synthesis, no gene assigned.
- 0.05 Teichoic acid + 1.5 generic peptidoglycan (mass) => Cell Wall polymer in the cytosol. Gram positive cell wall biosynthesis, no gene assigned.
- 1,2-Diacyl-sn-glycerol ditetradecanoyl + UDP-glucose <=> Monoglucosyl-1,2 dimyristoylglycerol + UDP in the cytosol. myristoyl-UDP-glucosyltransferase (monoglucosyl), no gene assigned.
- UDP-glucose + Monoglucosyl-1,2 dimyristoylglycerol <=> Diglucosyl-1,2 dimyristoylglycerol + UDP in the cytosol. myristoyl-UDP-glucosyltransferase (diglucosyl), no gene assigned.
- 0.5 CTP + 0.5 UTP + 2 ATP + 0.5 GTP + H2O => RNA transcription + 2 ADP + 2 Phosphate + PPi in the cytosol. RNA transcription, no gene assigned.
- 1,2-Diacyl-sn-glycerol dihexadecanoyl + UDP-glucose <=> Monoglucosyl-1,2 dipalmitoylglycerol + UDP in the cytosol. palmitoyl-UDP-glucosyltransferase (monoglucosyl), no gene assigned.
- UDP-glucose + Monoglucosyl-1,2 dipalmitoylglycerol <=> UDP + Diglucosyl-1,2 dipalmitoylglycerol in the cytosol. palmitoyl-UDP-glucosyltransferase (diglucosyl), no gene assigned.
- NAD + (S)-2-Hydroxyglutarate <=> NADH + 2-Oxoglutarate + H+ in the cytosol. (S)-alpha-hydroxyglutarate dehydrogenase (EC 1.1.1.399, 1.1.1.95), no gene assigned.
- H2O + FAD + 2-Oxoglutarate => CO2 + Succinate + FADH2 in the cytosol. AKO, no gene assigned.
- Fenchyl alcohol + NAD <=> Geranial + NADH + H+ in the cytosol. alcohol dehydrogenase [NAD(P)+] (EC 1.1.1.71), no gene assigned.
- ATP + 1,2-Diacyl-sn-glycerol ditetradecanoyl <=> 1,2-ditetradecanoyl-sn-glycerol 3-phosphate + ADP in the cytosol. diacylglycerol kinase (n-C14:0) (EC 2.7.1.107), no gene assigned.
- CDP-1,2-ditetradecanoylglycerol + H2O <=> CMP + H+ + 1,2-ditetradecanoyl-sn-glycerol 3-phosphate in the cytosol. CDP-Diacylglycerol pyrophostatase (n-C14:0) (EC 3.6.1.26), no gene assigned.
- H2O + 5-Methyltetrahydrofolate => 4 H+ + 10-Formyltetrahydrofolate in the cytosol. Methenyltetrahydrofolate cyclohydrolase (EC 3.5.4.9), no gene assigned.
- Homocitrate <=> Homoisocitrate in the cytosol. (R)-2-hydroxybutane-1,2,4-tricarboxylate hydro-lyase [(1R,2S)-1-hydroxybutane-1,2,4-tricarboxylate-forming] (EC 4.2.1.114), no gene assigned.
- 3 H2O + 3 NADP + MTTL <=> methanesulfonate + 3 NADPH + 4 H+ in the cytosol. Metanesulfonate reductase (NADPH2) (EC 1.8.2.2), no gene assigned.
- CDP-1,2-dihexadecanoylglycerol + H2O <=> 1,2-dihexadecanoyl-sn-glycerol 3-phosphate + CMP + H+ in the cytosol. CDP-Diacylglycerol pyrophostatase (n-C16:0) (EC 3.6.1.26), no gene assigned.
- ATP + 1,2-Diacyl-sn-glycerol dihexadecanoyl <=> ADP + 1,2-dihexadecanoyl-sn-glycerol 3-phosphate in the cytosol. diacylglycerol kinase (n-C16:0) (EC 2.7.1.107), no gene assigned.
- N-Acetyl-beta-D-mannosaminyl-1,4-N-acetyl-D- glucosaminyldiphosphoundecaprenol + CDPglycerol => CMP + Teichoic acid in the cytosol. Teichoic acid biosynthesis, no gene assigned.
- dATP + 0.5 dCTP + TTP + 0.5 dGTP + 4 ATP + H2O => DNA replication + 4 ADP + 4 Phosphate + PPi in the cytosol. DNA replication, no gene assigned.
- NADPH + H+ + 2-Aceto-2-hydroxybutanoate <=> H2O + NADP + 3MOP in the cytosol. Lumped Isoleucine Synthesis (EC 1.1.1.86, 4.2.1.9), no gene assigned.
- 2 K+ [extracellular] + H2O [extracellular] + ATP [cytosol] + 3 Na+ [extracellular] <=> ADP [cytosol] + Phosphate [cytosol] + H+ [cytosol] + 2 K+ [cytosol] + 3 Na+ [cytosol]. Sodium Pump (EC 3.6.3.9, 7.2.2.l), no gene assigned.
- 2 Phosphatidylglycerol dioctadecanoyl <=> cardiolipin tetraoctadecanoyl + Glycerol in the cytosol. cardiolipin synthase (periplasmic, n-C18:0), no gene assigned.
- cardiolipin tetraoctadecanoyl + H2O <=> 1,2-dioctadecanoyl-sn-glycerol 3-phosphate + Phosphatidylglycerol dioctadecanoyl in the cytosol. cardiolipin hydrolase (periplasm, n-C18:0), no gene assigned.
- NADH-P-OR-NOP + O2 + 2 H+ + ABEE <=> p-Aminophenol + NAD(P)+ + H2O + CO2 in the cytosol. 4-Aminobenzoate Hydroxylase (EC 1.14.13.27), no gene assigned.
- tetrahydrodipicolinate + NAD(P)+ <=> Dihydrodipicolinate + H+ + NADH-P-OR-NOP in the cytosol. Dihydrodipicolinate Reductase (EC 1.3.1.26), no gene assigned.
- 2 NO + 2 O2 + NADH-P-OR-NOP <=> H+ + 2 Nitrate + NAD(P)+ in the cytosol. Nitric Oxide,Nad(P)H:Oxygen Oxidoreductase (EC 1.14.12.17), no gene assigned.

Genes: cio:CEQ15_00120, mgy:MGMSRv2__0471, brk:CWS35_01960, gob:Gobs_4662, rpd:RPD_1153, rop:ROP_09870, rpe:RPE_1761, cad:Curi_c25190, eio:H9L01_06280, erh:ERH_0753, asan:AWM72_00850, auh:AWM75_07050, sur:STAUR_2299, gba:J421_2715, cpaf:C6V80_04745, tjr:TherJR_1765, mbu:Mbur_1899, kst:KSMBR1_1896, mthr:MSTHT_0740, cad:Curi_c28900, nap:C3L23_00405, dat:HRM2_10850, sper:EW093_16210, epo:Epro_0792, apr:Apre_0611, apr:Apre_0986, oih:OB1415, bdq:CIK05_15195, mro:MROS_1678, mhey:H2LOC_009695, apr:Apre_0955, apr:Apre_0503, apr:Apre_1244, apr:Apre_1153, oih:OB3262, bcy:Bcer98_3449, roc:HF520_02550, cth:Cthe_0605, tje:TJEJU_1010, pcat:Pcatena_04790, soi:I872_06310, aoe:Clos_2439, coo:CCU_01830, cpro:CPRO_03360, stc:str2006, apr:Apre_0372, gsb:GSUB_07015, psf:PSE_3210, apr:Apre_0907, apr:Apre_0177, mtp:Mthe_1261, ocn:CUC15_01570, rhj:HZY79_12550, lmk:LMES_1573, apr:Apre_1584, lte:JMUB4039_0156, sof:NCTC11214_02786, nsa:Nitsa_1404, apr:Apre_1672, grc:GI584_20125, apr:Apre_1256, apr:Apre_0971, apv:Apar_0977, lagg:B0E33_10030, nth:Nther_0884, boa:Bovatus_00228, hmu:Hmuk_1450, gau:GAU_3907, noa:BKM31_32915, apr:Apre_0154, apr:Apre_0160, apr:Apre_0566, apr:Apre_1537